MapMan bin: Lipid metabolism > glycerolipid biosynthesis > triacylglycerol > phospholipid:diacylglycerol acyltransferase activities
Species: Brassica napus
Database: MapMan bin assignment (PLAZA 5.0)
Identifier: 5.2.3.2
Parent bin: Lipid metabolism > glycerolipid biosynthesis > triacylglycerol
Child terms with annotated genes: Lipid metabolism > glycerolipid biosynthesis > triacylglycerol > phospholipid:diacylglycerol acyltransferase activities > phospholipid:diacylglycerol acyltransferase (PDAT) (5)

Lipid metabolism > glycerolipid biosynthesis > triacylglycerol > phospholipid:diacylglycerol acyltransferase activities > phospholipid:diacylglycerol acyltransferase (PDAT) (5):
- A02p02080
- A10p24640
- C02p06330
- C03p67360
- C09p63450
